L-valine degradation in Fundulus heteroclitus

Class: Amino-acid degradation. Proteins placed by automatic annotation (unreviewed entries).

Member: 3-hydroxyisobutyrate dehydrogenase (EC 1.1.1.31). Genes: ENSFHEG00000015184.1 (A0A146P678), ENSFHEG00000013773.1 (A0A3Q2QNP2)
  3-hydroxy-2-methylpropanoate + NAD(+) = 2-methyl-3-oxopropanoate + NADH + H(+) [RHEA:17681]
Member: 3-hydroxyisobutyryl-CoA hydrolase (EC 3.1.2.4). Genes: ENSFHEG00000010862.1 (A0A3Q2PAG3)
  3-hydroxy-2-methylpropanoyl-CoA + H2O = 3-hydroxy-2-methylpropanoate + CoA + H(+) [RHEA:20888]
